Organism: Arabidopsis thaliana
Source: MapMan bin assignment (Mercator4 X4, Ensembl Plants 39)

Fe(III)-chelate reductase (8):
FRO3, FRO6, FRO8, FRO2, FRO1, FRO7, FRO5, FRO4

IRT-type Fe(II) transporter (2):
IRT1, IRT2

Transcription factor FIT (1):
FRU

MapMan bin: Nutrient uptake > iron uptake > reduction-based strategy uptake
Identifier: 25.4.2
Parent bin: Nutrient uptake > iron uptake
Child terms with annotated genes: Nutrient uptake > iron uptake > reduction-based strategy uptake > Fe(III)-chelate reductase (8); Nutrient uptake > iron uptake > reduction-based strategy uptake > IRT-type Fe(II) uptake transporter (2); Nutrient uptake > iron uptake > reduction-based strategy uptake > transcription factor FIT (1)
